One subsystem of 1805478.3 (emmamglass/ProbioticsAndWomensHealth), a genome-scale metabolic model of Olsenella timonensis: 8 reactions and 8 genes.
The model file names no subsystems; reactions are grouped by the subsystem or pathway that their identifiers have in BiGG, VMH, KEGG or MetaCyc, so a group may be only a fragment of its pathway.
Gene identifiers with a prefix, such as ols:Olsu_0142, appear to be sequence matches in KEGG and can belong to other species.

- UTP + Glucose-1-phosphate <=> PPi + UDP-glucose in the cytosol. GALU (EC 2.7.7.9), encoded by ols:Olsu_0142.
- beta-D-Xylose + NADP <=> D-Xylonolactone + NADPH + H+ in the cytosol. D-xylose:NADP+ 1-oxidoreductase (EC 1.1.1.179), encoded by ppy:PPE_00921.
- D-Lyxulose + ATP <=> ADP + H+ + D-Xylulose5-phosphate in the cytosol. Xylulokinase (EC 2.7.1.17), encoded by cgo:Corgl_1720.
- L-ribulose-5-phosphate <=> D-Xylulose5-phosphate in the cytosol. L-ribulose-5-phosphate 4-epimerase (EC 5.1.3.4), encoded by ols:Olsu_0398 or apv:Apar_0330.
- alpha-D-Ribulose + ATP <=> ADP + H+ + D-Ribulose5-phosphate in the cytosol. ATP:D-ribulose 5-phosphotransferase (EC 2.7.1.16), encoded by lpl:lp_3556.
- D-Altronate + NAD <=> D-Tagaturonate + NADH + H+ in the cytosol. D-Altronate:NAD+ 3-oxidoreductase (EC 1.1.1.58), encoded by sbu:SpiBuddy_3010.
- alpha-L-Arabinose <=> L-Ribulose in the cytosol. L-Arabinose aldose-ketose-isomerase (EC 5.3.1.4), encoded by cgo:Corgl_0362.
- L-Ribulose + ATP <=> L-ribulose-5-phosphate + ADP + H+ in the cytosol. ATP:L-ribulose 5-phosphotransferase (EC 2.7.1.16), encoded by lpl:lp_3556.

Genes: ols:Olsu_0142, ppy:PPE_00921, cgo:Corgl_1720, lpl:lp_3556, sbu:SpiBuddy_3010, ols:Olsu_0398, apv:Apar_0330, cgo:Corgl_0362

Subsystem: Pentose and glucuronate interconversions